# Cyanoamino acid metabolism - Flavobacterium magnum
KEGG pathway fmg00460
Organism: Flavobacterium magnum (Prokaryotes > Bacteria > Bacteroidota > Flavobacterium)
The steps and any description are KEGG's general ones. This genome's genes are matched to them by orthology.
Only part of this genome's gene assignments is listed here.
Class: Metabolism > Metabolism of other amino acids

## Reactions
  L-Asparagine => L-Aspartate. L-Asparagine + H2O <=> L-Aspartate + Ammonia (R00485, EC 3.5.1.1). Catalysed by L-asparaginase / beta-aspartyl-peptidase: HYN48_08460.
  3-Cyano-L-alanine => gamma-Glutamyl-beta-cyanoalanine. 3-Cyano-L-alanine + L-Glutamate <=> gamma-Glutamyl-beta-cyanoalanine + H2O (R03970, EC 2.3.2.2). Catalysed by gamma-glutamyltranspeptidase / glutathione hydrolase: ggt (HYN48_12300).
  3-Aminopropiononitrile => gamma-Glutamyl-beta-aminopropiononitrile. 3-Aminopropiononitrile + L-Glutamate <=> gamma-Glutamyl-beta-aminopropiononitrile + H2O (R03971, EC 2.3.2.2). Catalysed by gamma-glutamyltranspeptidase / glutathione hydrolase: ggt.
  Dhurrin => (S)-4-Hydroxymandelonitrile. Dhurrin + H2O <=> (S)-4-Hydroxymandelonitrile + beta-D-Glucose (R10035, EC 3.2.1.21). Catalysed by beta-glucosidase: HYN48_12400, HYN48_12475; beta-glucosidase: HYN48_09890.
  Glycine <=> L-Serine. 5,10-Methylenetetrahydrofolate + Glycine + H2O <=> Tetrahydrofolate + L-Serine (R00945, EC 2.1.2.1). Catalysed by glycine hydroxymethyltransferase: glyA (HYN48_08385).
  Prunasin => Mandelonitrile. Prunasin + H2O <=> Mandelonitrile + D-Glucose (R02558, EC 3.2.1.21). Catalysed by beta-glucosidase: HYN48_12400, HYN48_12475; beta-glucosidase: HYN48_09890.
  Amygdalin => Prunasin. Prunasin + D-Glucose <=> Amygdalin + H2O (R02985, EC 3.2.1.21). Catalysed by beta-glucosidase: HYN48_12400, HYN48_12475; beta-glucosidase: HYN48_09890.
  Lotaustralin => (2R)-2-Hydroxy-2-methylbutanenitrile. Lotaustralin + H2O <=> (2R)-2-Hydroxy-2-methylbutanenitrile + beta-D-Glucose (R10039, EC 3.2.1.21). Catalysed by beta-glucosidase: HYN48_12400, HYN48_12475; beta-glucosidase: HYN48_09890.
  Linamarin => Acetone cyanohydrin. Linamarin + H2O <=> Acetone cyanohydrin + beta-D-Glucose (R10040, EC 3.2.1.21). Catalysed by beta-glucosidase: HYN48_12400, HYN48_12475; beta-glucosidase: HYN48_09890.
